# Mycolic acid biosynthesis - Ensifer canadensis
KEGG pathway ecaa00074
Organism: Ensifer canadensis (Prokaryotes > Bacteria > Alphaproteobacteria > Ensifer)
Genes are placed on KEGG's reference pathway by orthology. The organism may not use every step.
Class: Metabolism > Lipid metabolism

Reactions:
  Malonyl-CoA + Acyl-carrier protein => Malonyl-[acyl-carrier protein]. Malonyl-CoA + Acyl-carrier protein <=> CoA + Malonyl-[acyl-carrier protein] (R01626, EC 2.3.1.39). Catalysed by [acyl-carrier-protein] S-malonyltransferase: fabD (J3R84_04275).
  Apo-[acyl-carrier protein] => Acyl-carrier protein. CoA + Apo-[acyl-carrier protein] <=> Adenosine 3',5'-bisphosphate + Acyl-carrier protein (R01625, EC 2.7.8.7). Catalysed by holo-[acyl-carrier protein] synthase: acpS (J3R84_03930).

Other genes on the map:
  J3R84_04285: acyl carrier protein [K02078]
